# Riboflavin metabolism - Malassezia vespertilionis
KEGG pathway mves00740
Organism: Malassezia vespertilionis (Eukaryotes > Fungi > Basidiomycetes > Malasseziomycetes)
Derived from the reference map by orthology, which does not show that the pathway is active here.
Only part of this genome's gene assignments is listed here.
Class: Metabolism > Metabolism of cofactors and vitamins

[Riboflavin biosynthesis, fungi, GTP => riboflavin/FMN/FAD (module M00911, partly present)]
(1) GTP => 2,5-Diamino-6-(5-phospho-D-ribosylamino)pyrimidin-4(3H)-one. GTP + 4 H2O <=> Formate + 2,5-Diamino-6-(5-phospho-D-ribosylamino)pyrimidin-4(3H)-one + 2 Orthophosphate (R00425, EC 3.5.4.25). Catalysed by GTP cyclohydrolase II: RIB1 (80900079).
(2) 2,5-Diamino-6-(5-phospho-D-ribosylamino)pyrimidin-4(3H)-one => 2,5-Diamino-6-(5-phospho-D-ribitylamino)pyrimidin-4(3H)-one. Reaction R09375 or R09376.
(3) 2,5-Diamino-6-(5-phospho-D-ribitylamino)pyrimidin-4(3H)-one => 5-Amino-6-(5'-phospho-D-ribitylamino)uracil. Reaction R09377.
(4) 5-Amino-6-(5'-phospho-D-ribitylamino)uracil => 5-Amino-6-(1-D-ribitylamino)uracil. Reaction R07280.
(5) New starting compound: D-Ribulose 5-phosphate => L-3,4-Dihydroxybutan-2-one 4-phosphate. Reaction R07281.
(6) 5-Amino-6-(1-D-ribitylamino)uracil + L-3,4-Dihydroxybutan-2-one 4-phosphate => 6,7-Dimethyl-8-(D-ribityl)lumazine. 5-Amino-6-(1-D-ribitylamino)uracil + L-3,4-Dihydroxybutan-2-one 4-phosphate <=> 6,7-Dimethyl-8-(D-ribityl)lumazine + 2 H2O + Orthophosphate (R04457, EC 2.5.1.78). Catalysed by 6,7-dimethyl-8-ribityllumazine synthase: RIB4 (80900830).
(7) 6,7-Dimethyl-8-(D-ribityl)lumazine => Riboflavin. 2 6,7-Dimethyl-8-(D-ribityl)lumazine <=> Riboflavin + 5-Amino-6-(1-D-ribitylamino)uracil (R00066, EC 2.5.1.9). Catalysed by riboflavin synthase: RIB5 (80900273).
(8) Riboflavin => FMN. ATP + Riboflavin <=> ADP + FMN (R00549, EC 2.7.1.26). Catalysed by riboflavin kinase: FMN1 (80902339).
(9) FMN => FAD. ATP + FMN <=> Diphosphate + FAD (R00161, EC 2.7.7.2). Catalysed by FAD synthetase: FAD1 (80901020).

[Further reactions]
* FMN => Riboflavin. FMN + H2O <=> Riboflavin + Orthophosphate (R00548, EC 3.1.3.2). Catalysed by acid phosphatase: MVES1_000486 (80899993).
